Pathway: Oxidative phosphorylation - Capsulimonas corticalis
KEGG pathway ccot00190
Organism: Capsulimonas corticalis (Prokaryotes > Bacteria > Armatimonadota > Capsulimonas)
Derived from the reference map by orthology, which does not show that the pathway is active here.
Class: Metabolism > Energy metabolism

Reactions:
- Succinate + Quinone => Fumarate + Hydroquinone. Quinone + Succinate <=> Hydroquinone + Fumarate (R02164, EC 1.3.5.1). Catalysed by succinate dehydrogenase flavoprotein subunit: sdhA (CCAX7_47530); succinate dehydrogenase iron-sulfur subunit: sdhB (CCAX7_47520); succinate dehydrogenase cytochrome b subunit: CCAX7_47540.
- Ubiquinone + NADH + H+ => Ubiquinol + NAD+. Ubiquinone + NADH + H+ + 4 H+ <=> Ubiquinol + NAD+ + 4 H+ (R11945, EC 7.1.1.2). Catalysed by NADH-quinone oxidoreductase subunit A: nuoA1 (CCAX7_34060); NADH-quinone oxidoreductase subunit B: nuoB2 (CCAX7_34070); NADH-quinone oxidoreductase subunit C: nuoC (CCAX7_34080); NADH-quinone oxidoreductase subunit D: nuoD2 (CCAX7_34090); NADH-quinone oxidoreductase subunit E: nuoE (CCAX7_34100); NADH-quinone oxidoreductase subunit F: nuoF (CCAX7_34110); NADH-quinone oxidoreductase subunit H: CCAX7_34130; NADH-quinone oxidoreductase subunit I: nuoI (CCAX7_34140); NADH-quinone oxidoreductase subunit J: nuoJ-1 (CCAX7_34150); NADH-quinone oxidoreductase subunit K: nuoK (CCAX7_34160); NADH-quinone oxidoreductase subunit L: nuoL-1 (CCAX7_34170); NADH-quinone oxidoreductase subunit M: nuoM-1 (CCAX7_34180); NADH-quinone oxidoreductase subunit N: nuoN-1 (CCAX7_34190).

Other genes on the map:
- ndh (CCAX7_009580): NADH dehydrogenase [K03885; EC 1.6.5.9]
- cydA (CCAX7_40340): cytochrome ubiquinol oxidase subunit I [K00425; EC 7.1.1.7]
- cydB_2 (CCAX7_40350): cytochrome D oxidase subunit I [K00426; EC 7.1.1.7]
- CCAX7_41560: alternate F1F0 ATPase, F1 subunit alpha [K02111; EC 7.1.2.2, 7.2.2.1]
- atpA (CCAX7_52410): ATP synthase subunit alpha [K02111; EC 7.1.2.2, 7.2.2.1]
- CCAX7_41630: ATP synthase subunit beta [K02112; EC 7.1.2.2, 7.2.2.1]
- atpD (CCAX7_47280): ATP synthase subunit beta [K02112; EC 7.1.2.2, 7.2.2.1]
- CCAX7_41550: F0F1 ATP synthase subunit gamma [K02115]
- CCAX7_47290: ATP synthase subunit gamma [K02115]
- CCAX7_41620: F0F1 ATP synthase subunit epsilon [K02114]
- atpC (CCAX7_47270): ATP synthase epsilon chain [K02114]
- CCAX7_41590: F0F1 ATP synthase subunit A [K02108]
- CCAX7_41570: ATP synthase subunit B [K02109]
- atpE (CCAX7_41580): F0F1 ATP synthase subunit C [K02110]
- CCAX7_52440: hypothetical protein [K02110]
- CCAX7_001720: inorganic pyrophosphatase [K01507; EC 3.6.1.1]
- CCAX7_008320: inorganic pyrophosphatase [K01507; EC 3.6.1.1]
- ppa (CCAX7_23810): inorganic pyrophosphatase [K01507; EC 3.6.1.1]
- CCAX7_49030: inorganic pyrophosphatase [K01507; EC 3.6.1.1]
- ppk (CCAX7_001480): polyphosphate kinase [K00937; EC 2.7.4.1]
